L-arabinan degradation in Fusarium flagelliforme

Class: Glycan metabolism. Proteins placed by automatic annotation (unreviewed entries).

Other members. Genes: FIE12Z_12474 (A0A395M5W6), FIE12Z_11632 (A0A395M8E8), FIE12Z_2869 (A0A395MY58), FIE12Z_1926 (A0A395N0S4), FIE12Z_2224 (A0A395N1J8)
